Organism: Rattus norvegicus (translated from human by orthology)
Evidence: text mining, prediction, high-throughput screens or automatic expansion of pathway diagrams; not curated as such by hand

Text-mined or predicted regulation:
E2f4 regulates transcription of [this gene product] [HTRIdb, PAZAR, DoRothEA confidence D; PMID 17531812]
Transcription factors without a cited paper, each regulates transcription of [this gene product]: A0A8I5ZMQ8 [ENCODE-proximal, HOCOMOCO, JASPAR, PAZAR, DoRothEA confidence C]; A6IHU9, Egr1, Ets1, Fos, Foxa1, Runx1, Spi1, Tal1 [PAZAR, DoRothEA confidence D]; Bmal1, Rara, Snapc4 [ReMap, DoRothEA confidence D]; Ebf1, Tfap2a [ENCODE-proximal]; Tfap2c [ENCODE-proximal, PAZAR, DoRothEA confidence D]

Target: Rad52
Identifier: D3ZZL1